# Chromatin organisation > post-translational histone modification > histone acetylation > NuA4 histone acetyltransferase complex > Piccolo module > component EPL1

Organism: Anthoceros agrestis
Source: MapMan bin assignment (PLAZA 5.0)

Genes assigned to this bin (1):
- AagrBONN_evm.TU.Sc2ySwM_228.1694

Identifier: 12.3.1.1.1.1
Parent bin: Chromatin organisation > post-translational histone modification > histone acetylation > NuA4 histone acetyltransferase complex > Piccolo module
